Limonene and pinene degradation - Nakamurella antarctica
KEGG pathway nak00903
Organism: Nakamurella antarctica (Prokaryotes > Bacteria > Actinomycetota > Nakamurella)
Derived from the reference map by orthology, which does not show that the pathway is active here.
Only part of this genome's gene assignments is listed here.
Class: Metabolism > Metabolism of terpenoids and polyketides

Reactions:
  Perillyl aldehyde => Perillic acid. Perillyl aldehyde + H2O + NAD+ <=> Perillic acid + NADH + H+ (R06366, EC 1.2.1.3). Catalysed by aldehyde dehydrogenase (NAD+): EH165_10955.
